GMP biosynthesis in Leucobacter massiliensis

Class: Purine metabolism. Proteins placed by automatic annotation (unreviewed entries).

Sub-pathway: GMP from XMP (L-Gln route)
Step 1 of 1: GMP synthase (glutamine-hydrolyzing) (EC 6.3.5.2). Genes: guaA (B4915_06645, A0A2S9QPH9)
  XMP + L-glutamine + ATP + H2O = GMP + L-glutamate + AMP + diphosphate + 2 H(+) [RHEA:11680]
